A KEGG organism pathway
Organism: Tessaracoccus lacteus (Prokaryotes > Bacteria > Actinomycetota > Tessaracoccus)
Projected from a reference pathway through KEGG orthologs, so not all of it need apply to this organism.
Only part of this genome's gene assignments is listed here.

[Genes]
* metH (QH948_07100): 5-methyltetrahydrofolate--homocysteine methyltransferase [K00548; EC 2.1.1.13]
* QH948_09825: thymidylate synthase [K00560; EC 2.1.1.45]
* QH948_11770: glycine hydroxymethyltransferase [K00600; EC 2.1.2.1]

The pathway described above: Folate transport and metabolism - Tessaracoccus lacteus
KEGG pathway tls04981
Class: Organismal Systems > Digestive system
